Pathway: Other types of O-glycan biosynthesis - Streptomyces chromofuscus
KEGG pathway schf00514
Organism: Streptomyces chromofuscus (Prokaryotes > Bacteria > Actinomycetota > Streptomyces)
Projected from a reference pathway through KEGG orthologs, so not all of it need apply to this organism.
Only part of this genome's gene assignments is listed here.
Class: Metabolism > Glycan biosynthesis and metabolism

Reactions:
- Dolichyl phosphate D-mannose + [Protein]-L-serine <=> Dolichyl phosphate + G13027 (R07620, EC 2.4.1.109). Catalysed by dolichyl-phosphate-mannose-protein mannosyltransferase: IPT68_15320.
